# Polyamine metabolism > polyamine degradation > FAD-dependent polyamine oxidase activities > polyamine oxidase (PAO5)

Organism: Lotus japonicus
Source: MapMan bin assignment (PLAZA 5.0)

Genes assigned to this bin (1):
- Lj6g0009922

Identifier: 8.5.2.3
Parent bin: Polyamine metabolism > polyamine degradation > FAD-dependent polyamine oxidase activities
